Subunit: FAM89A
Organism: Homo sapiens

Predicted complexes listed under this subunit:
- UBXN2B, VCF1, FAM89A [hu.MAP]
- UBXN2B, FAM89A [hu.MAP, hu.MAP2]
- UBXN2B, FAM89A, CDC42BPB [hu.MAP2]